One subsystem of EMBL GEMs Xanthomonas translucens pv undulosa Xtu 4699, a genome-scale metabolic model of Xanthomonas translucens pv undulosa Xtu 4699: 15 reactions and 15 genes.
The model file names no subsystems; reactions are grouped by the subsystem or pathway that their identifiers have in BiGG, VMH, KEGG or MetaCyc, so a group may be only a fragment of its pathway.

1. Phosphoribosylpyrophosphate synthetase, EC 2.7.6.1
   ATP + Alpha-D-Ribose 5-phosphate <-> AMP + H+ + 5-Phospho-alpha-D-ribose 1-diphosphate  (cytosol)
   Genes: WP_003471025.1

2. ATP phosphoribosyltransferase, EC 2.4.2.17
   ATP + 5-Phospho-alpha-D-ribose 1-diphosphate -> Diphosphate + 1-(5-Phosphoribosyl)-ATP  (cytosol)
   Genes: WP_003469596.1

3. Phosphoribosyl-ATP pyrophosphatase, EC 3.6.1.31
   H2O + 1-(5-Phosphoribosyl)-ATP -> H+ + Diphosphate + 1-(5-Phosphoribosyl)-AMP  (cytosol)
   Genes: WP_003469607.1

4. Phosphoribosyl-AMP cyclohydrolase, EC 3.5.4.19
   H2O + 1-(5-Phosphoribosyl)-AMP -> 1-(5-Phosphoribosyl)-5-[(5-phosphoribosylamino)methylideneamino]imidazole-4-carboxamide  (cytosol)
   Genes: WP_003469607.1

5. 1-(5-phosphoribosyl)-5-[(5-phosphoribosylamino)methylideneamino)imidazole-4-carboxamide isomerase, EC 5.3.1.16
   1-(5-Phosphoribosyl)-5-[(5-phosphoribosylamino)methylideneamino]imidazole-4-carboxamide <-> 5-[(5-phospho-1-deoxyribulos-1-ylamino)methylideneamino]-1-(5-phosphoribosyl)imidazole-4-carboxamide  (cytosol)
   Genes: WP_003469604.1

6. Imidazole-glycerol-3-phosphate synthase, EC 4.1.3.-
   L-Glutamine + 5-[(5-phospho-1-deoxyribulos-1-ylamino)methylideneamino]-1-(5-phosphoribosyl)imidazole-4-carboxamide -> 5-Amino-1-(5-Phospho-D-ribosyl)imidazole-4-carboxamide + D-erythro-1-(Imidazol-4-yl)glycerol 3-phosphate + L-Glutamate + H+  (cytosol)
   Genes: WP_003469602.1 and WP_003469606.1

7. Imidazoleglycerol-phosphate dehydratase, EC 4.2.1.19
   D-erythro-1-(Imidazol-4-yl)glycerol 3-phosphate -> H2O + 3-(Imidazol-4-yl)-2-oxopropyl phosphate  (cytosol)
   Genes: WP_047324805.1

8. Histidinol-phosphate transaminase, EC 2.6.1.9
   L-Glutamate + 3-(Imidazol-4-yl)-2-oxopropyl phosphate -> 2-Oxoglutarate + L-Histidinol phosphate  (cytosol)
   Genes: WP_003469599.1

9. Histidinol-phosphatase, EC 3.1.3.15
   H2O + L-Histidinol phosphate -> L-Histidinol + Phosphate  (cytosol)
   Genes: WP_047324805.1

10. Histidinol dehydrogenase, EC 1.1.1.23
   H2O + L-Histidinol + 2 NAD+ -> 3 H+ + L-Histidine + 2 NADH  (cytosol)
   Genes: WP_003469598.1

11. Histidase r, EC 4.3.1.3
   L-Histidine -> Ammonium + Urocanate  (cytosol)
   Genes: WP_003468279.1 or WP_004425982.1

12. Urocanase, EC 4.2.1.49
   H2O + Urocanate -> 4-Imidazolone-5-propanoate  (cytosol)
   Genes: WP_004425984.1

13. Imidazolonepropionase, EC 3.5.2.7
   H2O + 4-Imidazolone-5-propanoate -> H+ + N-Formimidoyl-L-glutamate  (cytosol)
   Genes: WP_047325620.1

14. FORGLUIH, EC 3.5.3.13
   2 H+ + H2O + N-Formimidoyl-L-glutamate -> Ammonia + N-Formyl-L-glutamate  (cytosol)
   Genes: WP_047325010.1

15. N-Formyl-L-glutamate amidohydrolase, EC 3.5.1.68
   H2O + N-Formyl-L-glutamate -> Formate + L-Glutamate + 2 H+  (cytosol)
   Genes: WP_004425983.1

Subsystem: Histidine metabolism